Organism: Sequoiadendron giganteum
Source: MapMan bin assignment (PLAZA 5.0)

Genes assigned to this bin (1):
- SEGI_41093

MapMan bin: Protein translocation > nucleus > nucleocytoplasmic transport > cargo receptor activities > import karyopherin (IMB4)
Identifier: 23.5.1.2.5
Parent bin: Protein translocation > nucleus > nucleocytoplasmic transport > cargo receptor activities
